Cellular respiration > oxidative phosphorylation > cytochrome c reductase complex > peptidase component MPP heterodimer > subunit alpha
Saccharum spontaneum, MapMan bin assignment (PLAZA 5.0)

Identifier: 2.4.3.3.1
Parent bin: Cellular respiration > oxidative phosphorylation > cytochrome c reductase complex > peptidase component MPP heterodimer

Genes assigned to this bin (7):
Sspon.03G0022790-1A, Sspon.03G0022790-2B, Sspon.03G0022790-3C, Sspon.03G0022830-2B, Sspon.07G0003890-1A, Sspon.07G0003890-2B, Sspon.07G0003890-3D
